# Biotin metabolism - Hoskinsella hominis
KEGG pathway ehn00780
Organism: Hoskinsella hominis (Prokaryotes > Bacteria > other Bacillota > Hoskinsella)
Projected from a reference pathway through KEGG orthologs, so not all of it need apply to this organism.
Class: Metabolism > Metabolism of cofactors and vitamins

Biotin (vitamin H or vitamin B7) is the essential cofactor of biotin-dependent carboxylases, such as pyruvate carboxylase and acetyl-CoA carboxylase. Mammals cannot synthesize biotin, while in bacteria, fungi, and plants it is synthesized from pimelate thioester through different pathways. In E. coli and many organisms, pimelate thioester is derived from malonyl-ACP. The pathway starts with the methylation to malonyl-ACP methyl ester, followed by the fatty acid chain elongation cycle to form pimeloyl-ACP methyl ester, which is then demethylated to form pimeloyl-ACP. Pimeloyl-ACP is converted to biotin through the final four steps in the biotin bicyclic ring assembly, which are conserved among biotin-producing organisms. In B. subtilis, biotin is derived from pimeloyl-ACP formed by oxidative cleavage of long-chain acyl-ACPs. Some bacteria synthesize biotin from pimeloyl-CoA derived from pimelate. Biotin is covalently attached to biotin-dependent carboxylase by biotin protein ligase, also known as holocarboxylase synthase in mammals, to form an active holocarboxylase. After degradation of the biotinylated carboxylase into biocytin, it is further degraded by biotinidase to release free biotin, which is recycled in holocarboxylase synthesis. Biotin is catabolized by beta-oxidation of the valeric acid side chain or oxidation of sulfur in the heterocyclic ring.

## Pimeloyl-ACP biosynthesis, BioC-BioH pathway, malonyl-ACP => pimeloyl-ACP (module M00572, partly present)
(1) Malonyl-[acyl-carrier protein] => Malonyl-[acp] methyl ester. Reaction R09543. No gene is listed for this step.
(2) Malonyl-[acp] methyl ester => 3-Ketoglutaryl-[acp] methyl ester. Malonyl-[acp] methyl ester + Malonyl-[acyl-carrier protein] <=> 3-Ketoglutaryl-[acp] methyl ester + CO2 + Acyl-carrier protein (R10115, EC 2.3.1.179). Catalysed by 3-oxoacyl-[acyl-carrier-protein] synthase II: fabF (H9Q80_13145).
(3) 3-Ketoglutaryl-[acp] methyl ester => 3-Hydroxyglutaryl-[acp] methyl ester. 3-Ketoglutaryl-[acp] methyl ester + NADPH + H+ <=> 3-Hydroxyglutaryl-[acp] methyl ester + NADP+ (R10116, EC 1.1.1.100). Catalysed by 3-oxoacyl-[acyl-carrier protein] reductase: fabG (H9Q80_13140).
(4) 3-Hydroxyglutaryl-[acp] methyl ester => Enoylglutaryl-[acp] methyl ester. 3-Hydroxyglutaryl-[acp] methyl ester <=> Enoylglutaryl-[acp] methyl ester + H2O (R10117, EC 4.2.1.59). Catalysed by 3-hydroxyacyl-[acyl-carrier-protein] dehydratase: fabZ (H9Q80_13150).
(5) Enoylglutaryl-[acp] methyl ester => Glutaryl-[acp] methyl ester. Reaction R10118. No gene is listed for this step.
(6) Glutaryl-[acp] methyl ester => 3-Ketopimeloyl-[acp] methyl ester. Glutaryl-[acp] methyl ester + Malonyl-[acyl-carrier protein] <=> 3-Ketopimeloyl-[acp] methyl ester + CO2 + Acyl-carrier protein (R10119, EC 2.3.1.179). Catalysed by 3-oxoacyl-[acyl-carrier-protein] synthase II: fabF.
(7) 3-Ketopimeloyl-[acp] methyl ester => 3-Hydroxypimeloyl-[acp] methyl ester. 3-Ketopimeloyl-[acp] methyl ester + NADPH + H+ <=> 3-Hydroxypimeloyl-[acp] methyl ester + NADP+ (R10120, EC 1.1.1.100). Catalysed by 3-oxoacyl-[acyl-carrier protein] reductase: fabG.
(8) 3-Hydroxypimeloyl-[acp] methyl ester => Enoylpimeloyl-[acp] methyl ester. 3-Hydroxypimeloyl-[acp] methyl ester <=> Enoylpimeloyl-[acp] methyl ester + H2O (R10121, EC 4.2.1.59). Catalysed by 3-hydroxyacyl-[acyl-carrier-protein] dehydratase: fabZ.
(9) Enoylpimeloyl-[acp] methyl ester => Pimeloyl-[acyl-carrier protein] methyl ester. Reaction R10122. No gene is listed for this step.
(10) Pimeloyl-[acyl-carrier protein] methyl ester => Pimeloyl-[acyl-carrier protein]. Reaction R09725. No gene is listed for this step.
